Clusters of the STRING functional association network
Organism: Daphnia magna
Each line gives the genes, then the name.

APZ42_033024, APZ42_011358, APZ42_028232, APZ42_026039, APZ42_004537, APZ42_021627, APZ42_015986, APZ42_015079, APZ42_014483, APZ42_011607, APZ42_010987, APZ42_005944, APZ42_005862, APZ42_004538, APZ42_004390, APZ42_033062 -> Tetrapyrrole biosynthetic process, and Hyaluronan metabolic process
APZ42_033024, APZ42_028232, APZ42_026039, APZ42_021627, APZ42_015986, APZ42_015079, APZ42_014483, APZ42_011607, APZ42_010987, APZ42_005944, APZ42_004390 -> Heme biosynthetic process
APZ42_015079, APZ42_011607, APZ42_010987, APZ42_005944, APZ42_004390 -> Heme biosynthetic process
APZ42_033022, APZ42_014221, APZ42_019025, APZ42_026609, APZ42_023831, APZ42_030672, APZ42_022973, APZ42_031773, APZ42_025705, APZ42_027527, APZ42_015818, APZ42_027608, APZ42_015430, APZ42_001912, APZ42_029401, APZ42_025136, APZ42_023741, APZ42_014550, APZ42_014241, APZ42_013401, APZ42_002555, APZ42_001983, APZ42_000788, APZ42_034059, APZ42_032936, APZ42_032773, APZ42_031983, APZ42_029432, APZ42_029283, APZ42_026767, APZ42_026814, APZ42_026713, APZ42_023950, APZ42_022683, APZ42_022064, APZ42_021103, APZ42_016321 -> Mixed, incl. Notch signaling pathway, and Complement Clr-like EGF domain
APZ42_028232, APZ42_026039, APZ42_021627, APZ42_015986, APZ42_014483 -> Porphyrin biosynthesis, and Protoporphyrinogen IX biosynthetic process
APZ42_011358, APZ42_004537, APZ42_005862, APZ42_004538, APZ42_033062 -> Hyaluronan metabolic process, and Photosynthesis
APZ42_030052, APZ42_011354, APZ42_019192, APZ42_025038, APZ42_023823, APZ42_002833, APZ42_028635, APZ42_028634, APZ42_024456, APZ42_019077, APZ42_016261 -> Ubiquinone biosynthesis, and ABC1 atypical kinase-like domain
APZ42_030052, APZ42_011354, APZ42_019192, APZ42_025038, APZ42_023823, APZ42_016261 -> Ubiquinone biosynthesis
APZ42_033022, APZ42_014221, APZ42_019025, APZ42_026609, APZ42_023831, APZ42_030672, APZ42_022973, APZ42_031773, APZ42_025705, APZ42_027527, APZ42_027608, APZ42_015430, APZ42_029401, APZ42_025136, APZ42_023741, APZ42_014550, APZ42_014241, APZ42_013401, APZ42_002555, APZ42_000788, APZ42_034059, APZ42_032936, APZ42_032773, APZ42_031983, APZ42_029432, APZ42_029283, APZ42_026767, APZ42_026814, APZ42_026713, APZ42_023950, APZ42_022064, APZ42_016321 -> Mixed, incl. Notch signaling pathway, and Complement Clr-like EGF domain
APZ42_018232, APZ42_034551, APZ42_026732, APZ42_019059, APZ42_014492, APZ42_017869, APZ42_030887, APZ42_026810, APZ42_028089, APZ42_008476, APZ42_021646, APZ42_005997, APZ42_014870, APZ42_016049, APZ42_016146, APZ42_014877, APZ42_014876, APZ42_014873, APZ42_014872, APZ42_014896, APZ42_014897, APZ42_014980, APZ42_015011, APZ42_014759, APZ42_013491, APZ42_013202, APZ42_012540, APZ42_011904, APZ42_010151, APZ42_010150, APZ42_005778, APZ42_002304, APZ42_002235, APZ42_001455, APZ42_000488, APZ42_000101, APZ42_033731, APZ42_033028, APZ42_032736, APZ42_032783, APZ42_032140, APZ42_031500, APZ42_031462, APZ42_030890, APZ42_030895, APZ42_028529, APZ42_028176, APZ42_028324, APZ42_028352, APZ42_028084, APZ42_024549, APZ42_022935, APZ42_022414, APZ42_022054, APZ42_022095, APZ42_019645, APZ42_018075, APZ42_017828, APZ42_016670, APZ42_016874 -> Peptide catabolic process, and Glutathione synthesis and recycling
APZ42_018232, APZ42_034551, APZ42_019059, APZ42_017869, APZ42_030887, APZ42_028089, APZ42_008476, APZ42_021646, APZ42_005997, APZ42_014870, APZ42_016146, APZ42_014877, APZ42_014876, APZ42_014873, APZ42_014872, APZ42_014896, APZ42_014897, APZ42_015011, APZ42_014759, APZ42_013491, APZ42_013202, APZ42_010151, APZ42_010150, APZ42_005778, APZ42_002235, APZ42_001455, APZ42_000488, APZ42_000101, APZ42_033731, APZ42_031500, APZ42_031462, APZ42_030890, APZ42_030895, APZ42_028324, APZ42_028352, APZ42_028084, APZ42_024549, APZ42_022935, APZ42_022414, APZ42_022054, APZ42_022095, APZ42_019645, APZ42_018075, APZ42_017828, APZ42_016874 -> Peptide catabolic process
APZ42_018232, APZ42_034551, APZ42_019059, APZ42_017869, APZ42_030887, APZ42_028089, APZ42_008476, APZ42_021646, APZ42_014870, APZ42_016146, APZ42_014877, APZ42_014876, APZ42_014873, APZ42_014872, APZ42_014896, APZ42_015011, APZ42_014759, APZ42_013491, APZ42_013202, APZ42_010151, APZ42_010150, APZ42_002235, APZ42_000488, APZ42_000101, APZ42_033731, APZ42_031462, APZ42_030890, APZ42_030895, APZ42_028324, APZ42_028352, APZ42_028084, APZ42_024549, APZ42_022935, APZ42_022414, APZ42_022054, APZ42_022095, APZ42_019645, APZ42_018075, APZ42_017828, APZ42_016874 -> Peptide catabolic process
APZ42_018232, APZ42_034551, APZ42_019059, APZ42_017869, APZ42_030887, APZ42_028089, APZ42_021646, APZ42_016146, APZ42_014877, APZ42_014876, APZ42_014873, APZ42_014872, APZ42_014896, APZ42_015011, APZ42_014759, APZ42_013491, APZ42_013202, APZ42_010151, APZ42_010150, APZ42_002235, APZ42_000488, APZ42_000101, APZ42_033731, APZ42_030890, APZ42_030895, APZ42_028324, APZ42_028084, APZ42_024549, APZ42_022935, APZ42_022414, APZ42_022054, APZ42_022095, APZ42_019645, APZ42_018075, APZ42_016874 -> Peptide catabolic process, and Cytosol aminopeptidase family, catalytic domain
APZ42_018232, APZ42_034551, APZ42_019059, APZ42_017869, APZ42_030887, APZ42_028089, APZ42_021646, APZ42_016146, APZ42_014876, APZ42_014873, APZ42_015011, APZ42_014759, APZ42_013202, APZ42_010151, APZ42_002235, APZ42_033731, APZ42_030890, APZ42_030895, APZ42_028324, APZ42_028084, APZ42_024549, APZ42_022935, APZ42_022414, APZ42_022054, APZ42_022095, APZ42_019645, APZ42_018075, APZ42_016874 -> Peptide catabolic process, and Cytosol aminopeptidase family, catalytic domain
APZ42_018232, APZ42_034551, APZ42_019059, APZ42_017869, APZ42_030887, APZ42_028089, APZ42_021646, APZ42_015011, APZ42_014759, APZ42_013202, APZ42_002235, APZ42_033731, APZ42_030890, APZ42_030895, APZ42_028324, APZ42_028084, APZ42_022935, APZ42_022414, APZ42_022054, APZ42_022095, APZ42_019645, APZ42_018075, APZ42_016874 -> Glutathione synthesis and recycling, and Peptidase family M1 domain
APZ42_018232, APZ42_034551, APZ42_019059, APZ42_017869, APZ42_030887, APZ42_028089, APZ42_015011, APZ42_014759, APZ42_013202, APZ42_002235, APZ42_030890, APZ42_030895, APZ42_028324, APZ42_028084, APZ42_022935, APZ42_022095, APZ42_019645, APZ42_018075 -> Glutathione synthesis and recycling, and Cytosol aminopeptidase family, catalytic domain
APZ42_034551, APZ42_019059, APZ42_030887, APZ42_028089, APZ42_014759, APZ42_013202, APZ42_002235, APZ42_030890, APZ42_030895, APZ42_028324, APZ42_022935, APZ42_019645, APZ42_018075 -> Glutathione synthesis and recycling
APZ42_019059, APZ42_028089, APZ42_002235, APZ42_028324, APZ42_022935, APZ42_018075 -> Glutathione synthesis and recycling
APZ42_033022, APZ42_014221, APZ42_019025, APZ42_026609, APZ42_023831, APZ42_030672, APZ42_022973, APZ42_031773, APZ42_027527, APZ42_027608, APZ42_029401, APZ42_025136, APZ42_023741, APZ42_014550, APZ42_014241, APZ42_013401, APZ42_002555, APZ42_000788, APZ42_034059, APZ42_032936, APZ42_031983, APZ42_029432, APZ42_029283, APZ42_026767, APZ42_023950, APZ42_022064, APZ42_016321 -> Mixed, incl. Notch signaling pathway, and Termination of O-glycan biosynthesis
APZ42_033022, APZ42_014221, APZ42_019025, APZ42_026609, APZ42_023831, APZ42_030672, APZ42_022973, APZ42_027527, APZ42_027608, APZ42_025136, APZ42_023741, APZ42_014241, APZ42_013401, APZ42_034059, APZ42_032936, APZ42_031983, APZ42_029432, APZ42_029283, APZ42_026767, APZ42_023950, APZ42_022064, APZ42_016321 -> Notch signaling pathway, and Termination of O-glycan biosynthesis
APZ42_014896, APZ42_013491, APZ42_010150, APZ42_000488, APZ42_000101 -> Peptidase M1, alanine aminopeptidase/leukotriene A4 hydrolase
APZ42_014221, APZ42_019025, APZ42_026609, APZ42_023831, APZ42_030672, APZ42_022973, APZ42_027527, APZ42_027608, APZ42_025136, APZ42_013401, APZ42_032936, APZ42_031983, APZ42_029432, APZ42_029283, APZ42_026767, APZ42_022064 -> Mixed, incl. Lateral inhibition, and Amyloid-beta formation
APZ42_019025, APZ42_023831, APZ42_022973, APZ42_027608, APZ42_025136, APZ42_013401, APZ42_032936, APZ42_031983, APZ42_029283, APZ42_026767, APZ42_022064 -> Amyloid-beta formation, and Lateral inhibition
APZ42_026732, APZ42_014492, APZ42_014980, APZ42_011904, APZ42_002304, APZ42_033028, APZ42_032736, APZ42_032783, APZ42_032140, APZ42_028529, APZ42_028176, APZ42_016670 -> Mixed, incl. Cupin-like domain 8, and Ubiquitin carboxyl-terminal hydrolase
APZ42_026732, APZ42_033028, APZ42_032736, APZ42_032783, APZ42_032140, APZ42_016670 -> Mixed, incl. Domain in neuralized proteins, and Domain in ubiquitin-specific proteases.
APZ42_014492, APZ42_014980, APZ42_011904, APZ42_002304, APZ42_028529, APZ42_028176 -> Mixed, incl. Cupin-like domain 8, and Nuclear translocator
APZ42_019025, APZ42_023831, APZ42_031983, APZ42_029283, APZ42_026767 -> Amyloid-beta formation
APZ42_023674, APZ42_019644, APZ42_020287, APZ42_025542, APZ42_030373, APZ42_019498, APZ42_025449, APZ42_022388, APZ42_011487, APZ42_026627, APZ42_019449, APZ42_005755, APZ42_002911, APZ42_001808, APZ42_028160, APZ42_015703, APZ42_014240, APZ42_011170, APZ42_005226, APZ42_004829, APZ42_004053, APZ42_034333, APZ42_034482, APZ42_033481, APZ42_032320, Ciao1, APZ42_026819, APZ42_025306, APZ42_023795, APZ42_023904, APZ42_023062, APZ42_022541 -> Iron-sulfur cluster assembly, and Prosthetic group metabolic process
APZ42_023674, APZ42_019644, APZ42_020287, APZ42_025542, APZ42_030373, APZ42_019498, APZ42_025449, APZ42_022388, APZ42_011487, APZ42_019449, APZ42_005755, APZ42_002911, APZ42_028160, APZ42_014240, APZ42_004053, APZ42_034333, APZ42_034482, APZ42_032320, Ciao1, APZ42_025306, APZ42_023795, APZ42_023904, APZ42_023062, APZ42_022541 -> Iron-sulfur cluster assembly, and Lipoic acid metabolism
APZ42_023674, APZ42_019644, APZ42_020287, APZ42_030373, APZ42_019498, APZ42_025449, APZ42_011487, APZ42_005755, APZ42_002911, APZ42_014240, APZ42_034482, APZ42_032320, Ciao1, APZ42_025306, APZ42_023795, APZ42_023904, APZ42_023062, APZ42_022541 -> Iron-sulfur cluster assembly
APZ42_023674, APZ42_019644, APZ42_020287, APZ42_030373, APZ42_019498, APZ42_011487, APZ42_002911, APZ42_014240, APZ42_034482, APZ42_023795, APZ42_023062, APZ42_022541 -> Iron-sulfur cluster assembly
APZ42_023674, APZ42_020287, APZ42_030373, APZ42_014240, APZ42_034482 -> Cysteine desulfurase, and L-cysteine desulfurase complex
APZ42_019644, APZ42_019498, APZ42_002911, APZ42_023795, APZ42_022541 -> BolA protein, and NADPH-hemoprotein reductase activity
APZ42_025449, APZ42_032320, Ciao1, APZ42_025306, APZ42_023904 -> CIA complex
APZ42_026627, APZ42_015703, APZ42_011170, APZ42_005226, APZ42_033481, APZ42_026819 -> Prosthetic group metabolic process
APZ42_022407, APZ42_032378, APZ42_021388, APZ42_026612, APZ42_019330, APZ42_027862, APZ42_011078, APZ42_013758, APZ42_032302, APZ42_030964, APZ42_014166, APZ42_026940, APZ42_034390, APZ42_015828, APZ42_020803, APZ42_015085, APZ42_015123, APZ42_014097, APZ42_014082, APZ42_012016, APZ42_011925, APZ42_034397, APZ42_034394, APZ42_034387, APZ42_034207, APZ42_030823, APZ42_027316, APZ42_027472, APZ42_023234, APZ42_022874, APZ42_017843, APZ42_017131, APZ42_016311, APZ42_016314, APZ42_016492, APZ42_016520, APZ42_016497 -> Mixed, incl. Protein spinster-like, and Catechol-containing compound catabolic process
APZ42_022407, APZ42_032378, APZ42_021388, APZ42_026612, APZ42_027862, APZ42_011078, APZ42_013758, APZ42_032302, APZ42_026940, APZ42_034390, APZ42_015828, APZ42_020803, APZ42_015085, APZ42_015123, APZ42_014097, APZ42_014082, APZ42_012016, APZ42_034397, APZ42_034394, APZ42_034387, APZ42_030823, APZ42_027316, APZ42_027472, APZ42_023234, APZ42_022874, APZ42_017843, APZ42_017131, APZ42_016311, APZ42_016314, APZ42_016492, APZ42_016520, APZ42_016497 -> Mixed, incl. Protein spinster-like, and Catechol-containing compound catabolic process
APZ42_022407, APZ42_021388, APZ42_026612, APZ42_026940, APZ42_015828, APZ42_020803, APZ42_015085, APZ42_015123, APZ42_014097, APZ42_014082, APZ42_034397, APZ42_034394, APZ42_030823, APZ42_023234, APZ42_022874, APZ42_017843, APZ42_016311, APZ42_016314, APZ42_016492, APZ42_016520 -> Mixed, incl. Catechol-containing compound catabolic process, and Pyridoxal-phosphate binding site
APZ42_022407, APZ42_021388, APZ42_026612, APZ42_026940, APZ42_020803, APZ42_015123, APZ42_014097, APZ42_014082, APZ42_030823, APZ42_023234, APZ42_022874, APZ42_016311, APZ42_016314, APZ42_016492, APZ42_016520 -> Catechol-containing compound catabolic process, and Pyridoxal-phosphate binding site
APZ42_021388, APZ42_026612, APZ42_026940, APZ42_020803, APZ42_015123, APZ42_014097, APZ42_014082, APZ42_022874, APZ42_016314, APZ42_016492 -> Dopamine catabolic process, and Aromatic-L-amino-acid decarboxylase
